Organism: Yoonia tamlensis. Proteins placed by automatic annotation (unreviewed entries).

Sub-pathway: GMP from guanine
Step 1 of 1: hypoxanthine phosphoribosyltransferase (EC 2.4.2.8); xanthine phosphoribosyltransferase (EC 2.4.2.22). Genes: gpt (SAMN04488005_1136, A0A1I6G697)
  GMP + diphosphate = guanine + 5-phospho-alpha-D-ribose 1-diphosphate [RHEA:25424]
  IMP + diphosphate = hypoxanthine + 5-phospho-alpha-D-ribose 1-diphosphate [RHEA:17973]
  XMP + diphosphate = xanthine + 5-phospho-alpha-D-ribose 1-diphosphate [RHEA:10800]

Pathway: GMP biosynthesis via salvage pathway (purine metabolism) in Yoonia tamlensis.
